UMP biosynthesis via salvage pathway in Halolamina pelagica

Class: Pyrimidine metabolism. Proteins placed by automatic annotation (unreviewed entries).

Sub-pathway: UMP from uracil
Step 1 of 1: uracil phosphoribosyltransferase (EC 2.4.2.9). Genes: upp (SAMN05216277_106181, A0A1I5SM99)
  UMP + diphosphate = 5-phospho-alpha-D-ribose 1-diphosphate + uracil [RHEA:13017]

Sub-pathway: UMP from uridine
Step 1 of 1: uridine/cytidine kinase (EC 2.7.1.48). Genes: SY89_02602 (A0A0P7GRC7), udk (SAMN05216277_101128, A0A1I5M7D3)
  cytidine + ATP = CMP + ADP + H(+) [RHEA:24674]
  uridine + ATP = UMP + ADP + H(+) [RHEA:16825]
